Pathway: Bacterial chemotaxis - Glaesserella parasuis SH0165
KEGG pathway hap02030
Organism: Glaesserella parasuis SH0165 (Prokaryotes > Bacteria > other Gammaproteobacteria > Glaesserella)
Projected from a reference pathway through KEGG orthologs, so not all of it need apply to this organism.
Class: Cellular Processes > Cell motility

Chemotaxis is the process by which cells sense chemical gradients in their environment and then move towards more favorable conditions. In chemotaxis, events at the receptors control autophosphorylation of the CheA histidine kinase, and the phosphohistidine is the substrate for the response regulator CheY, which catalyzes the transfer of the phosphoryl group to a conserved aspartate. The resulting CheY-P can interact with the switch mechanism in the motor. This interaction causes a change in behavior, such as in direction or speed of rotation of flagella.

Interactions and regulation (reference wiring, genes placed by orthology)
* Key: -> activation, -| inhibition, => induced expression, =| repressed expression, --- binding, -+- dissociation, ..> indirect effect, -/- lost interaction, ... state change.
* Maltose -> malE
* D-Ribose -> rbsB1/rbsB2
* D-Galactose -> mglB
* Dipeptide -> hbpA/dppA

Genes
* malE (HAPS_0236): ABC-type maltose transporter periplasmic protein, substrate recognition for transport and chemotaxis [K10108]
* rbsB1 (HAPS_1632): ABC D-ribose transporter periplasmic-binding compoent RbsB [K10439]
* rbsB2 (HAPS_1725): ABC D-ribose transporter periplasmic-binding compoent RbsB [K10439]
* mglB (HAPS_0442): galactose ABC transporter periplasmic-binding protein/LacI transcriptional regulator [K10540]
* hbpA (HAPS_0092): heme-binding protein A precursor [K12368]
* dppA (HAPS_0936): periplasmic dipeptide transport protein DppA [K12368]
* hbpA (HAPS_1202): heme-binding protein A [K12368]
